Pathway: Sulfur relay system - Gemmata massiliana
KEGG pathway gms04122
Organism: Gemmata massiliana (Prokaryotes > Bacteria > Planctomycetota > Gemmata)
Projected from a reference pathway through KEGG orthologs, so not all of it need apply to this organism.
Class: Genetic Information Processing > Folding, sorting and degradation

Interactions and regulation (reference wiring, genes placed by orthology):
SOIL9_00460 [iscS]/SOIL9_25240 [iscS] activates SOIL9_47510 [TST]/SOIL9_82380 [TST].
SOIL9_50780 [moaD]/SOIL9_69800 [moaD] binds SOIL9_50750 [moeB]/SOIL9_62290 [moeZR].
SOIL9_50780 [moaD]/SOIL9_69800 [moaD] activates SOIL9_69810 [MOCS2B].
SOIL9_00460 [iscS]/SOIL9_25240 [iscS] activates SOIL9_50750 [moeB]/SOIL9_62290 [moeZR].

Genes:
SOIL9_00460: cysteine desulfurase : Cysteine desulfurase family protein OS=Singulisphaera acidiphila (strain ATCC BAA-1392 / DSM 18658 / VKM B-2454 / MOB10) GN=Sinac_0245 PE=4 SV=1: Aminotran_5: Aminotran_5 [K04487; EC 2.8.1.7]
SOIL9_25240: cysteine desulfurase : Cysteine desulfurase IscS OS=Acidobacterium capsulatum (strain ATCC 51196 / DSM 11244 / JCM 7670) GN=icsS2 PE=3 SV=1: Aminotran_5 [K04487; EC 2.8.1.7]
SOIL9_47510: thiosulfate sulfurtransferase : Sulfurtransferase OS=Planctomyces limnophilus (strain ATCC 43296 / DSM 3776 / IFAM 1008 / 290) GN=Plim_2817 PE=4 SV=1: Rhodanese: Rhodanese [K01011; EC 2.8.1.1, 2.8.1.2]
SOIL9_82380: Marine sediment metagenome DNA, contig: S01H1_S18985 (Fragment) OS=marine sediment metagenome GN=S01H1_52237 PE=4 SV=1: Rhodanese: Rhodanese [K01011; EC 2.8.1.1, 2.8.1.2]
SOIL9_74620: trna (5-methylaminomethyl-2-thiouridylate)-methyltransferase : tRNA-specific 2-thiouridylase MnmA OS=Singulisphaera acidiphila (strain ATCC BAA-1392 / DSM 18658 / VKM B-2454 / MOB10) GN=mnmA PE=3 SV=1: tRNA_Me_trans [K00566; EC 2.8.1.13]
SOIL9_69810: molybdopterin converting factor : Molybdopterin converting factor, large subunit OS=Singulisphaera acidiphila (strain ATCC BAA-1392 / DSM 18658 / VKM B-2454 / MOB10) GN=Sinac_3710 PE=4 SV=1: MoaE [K03635; EC 2.8.1.12]
SOIL9_69830: molybdenum cofactor biosynthesis protein : Cyclic pyranopterin monophosphate synthase OS=Isosphaera pallida (strain ATCC 43644 / DSM 9630 / IS1B) GN=moaA PE=3 SV=1: Radical_SAM: Mob_synth_C [K03639; EC 4.1.99.22]
SOIL9_50780: Molybdenum cofactor biosynthesis protein MoaD OS=Cystobacter violaceus Cb vi76 GN=Q664_16405 PE=4 SV=1: ThiS [K03636]
SOIL9_69800: molybdopterin converting factor : ThiamineS protein OS=Planctomyces brasiliensis (strain ATCC 49424 / DSM 5305 / JCM 21570 / NBRC 103401 / IFAM 1448) GN=Plabr_3958 PE=4 SV=1: ThiS [K03636]
SOIL9_50750: thiamine biosynthesis protein : Dinucleotide-utilizing enzyme possibly involved in molybdopterin or thiamin biosynthesis OS=Singulisphaera acidiphila (strain ATCC BAA-1392 / DSM 18658 / VKM B-2454 / MOB10) GN=Sinac_6668 PE=4 SV=1: ThiF: MoeZ_MoeB [K21029; EC 2.7.7.80]
SOIL9_62290: molybdenum cofactor biosynthesis protein : UBA/THIF-type NAD/FAD binding protein OS=Chloroflexus aurantiacus (strain ATCC 29364 / DSM 637 / Y-400-fl) GN=Chy400_3762 PE=4 SV=1: ThiF: MoeZ_MoeB: Rhodanese [K21147; EC 2.7.7.80, 2.7.7.-, 2.8.1.11, 2.8.1.-]
SOIL9_55010: molybdenum cofactor biosynthesis protein : Cyclic pyranopterin monophosphate synthase accessory protein OS=Singulisphaera acidiphila (strain ATCC BAA-1392 / DSM 18658 / VKM B-2454 / MOB10) GN=moaC PE=3 SV=1: MoaC [K03637; EC 4.6.1.17]
SOIL9_49690: molybdopterin adenylyltransferase : Molybdopterin adenylyltransferase OS=Sulfurospirillum multivorans DSM 12446 GN=SMUL_1916 PE=4 SV=1: MoCF_biosynth [K03831; EC 2.7.7.75]
SOIL9_53420: mov34 mpn pad-1 family protein : Putative metal-dependent protease of the PAD1/JAB1 superfamily OS=Singulisphaera acidiphila (strain ATCC BAA-1392 / DSM 18658 / VKM B-2454 / MOB10) GN=Sinac_2590 PE=4 SV=1: Prok-JAB [K21140; EC 3.13.1.6]
